A KEGG organism pathway
Organism: Sphingorhabdus lacus (Prokaryotes > Bacteria > Alphaproteobacteria > Sphingorhabdus)
Derived from the reference map by orthology, which does not show that the pathway is active here.
Only part of this genome's gene assignments is listed here.

Reactions:
  Palmitoyl-CoA => 3-Dehydrosphinganine. Palmitoyl-CoA + L-Serine <=> 3-Dehydrosphinganine + CoA + CO2 (R01281, EC 2.3.1.50). Catalysed by serine palmitoyltransferase: EUU25_15440.
  3-Dehydrosphinganine => Oxidized ceramide. 3-Dehydrosphinganine + Acyl-CoA <=> Oxidized ceramide + CoA (R13552, EC 2.3.1.-). Catalysed by bacterial ceramide synthase: EUU25_15475.
  Digalactosylceramide => Galactosylceramide. Digalactosylceramide + H2O <=> Galactosylceramide + D-Galactose (R04019, EC 3.2.1.22). Catalysed by alpha-galactosidase: EUU25_01365.
  alpha-D-Galactosyl-(1->4)-beta-D-galactosyl-(1->4)-beta-D-glucosyl-(1<->1)-ceramide => Lactosylceramide. alpha-D-Galactosyl-(1->4)-beta-D-galactosyl-(1->4)-beta-D-glucosyl-(1<->1)-ceramide + H2O <=> D-Galactose + Lactosylceramide (R03618, EC 3.2.1.22). Catalysed by alpha-galactosidase: EUU25_01365.

Name of this pathway: Sphingolipid metabolism - Sphingorhabdus lacus
KEGG pathway slaa00600
Class: Metabolism > Lipid metabolism
